Oxidative phosphorylation in Sedimentitalea arenosa

Class: Energy metabolism. Proteins placed by automatic annotation (unreviewed entries).

Member: cytochrome-c oxidase (EC 7.1.1.9). Genes: ccoN (JF290_12560, A0A8J7ISZ9), ctaD (JF290_06405, A0A8J7J8Z2)
  4 Fe(II)-[cytochrome c] + O2 + 8 H(+)(in) = 4 Fe(III)-[cytochrome c] + 2 H2O + 4 H(+)(out) [RHEA:11436]
Other members. Genes: ccoP (JF290_12545, A0A8J7LS15)
